Lipoprotein biosynthesis (diacylglyceryl transfer) in Microlunatus antarcticus

Class: Protein modification. Proteins placed by automatic annotation (unreviewed entries).

Member: phosphatidylglycerol--prolipoprotein diacylglyceryl transferase (EC 2.5.1.145). Genes: lgt (FHX39_002312, A0A7W5P7C6)
  L-cysteinyl-[prolipoprotein] + a 1,2-diacyl-sn-glycero-3-phospho-(1'-sn-glycerol) = an S-1,2-diacyl-sn-glyceryl-L-cysteinyl-[prolipoprotein] + sn-glycerol 1-phosphate + H(+) [RHEA:56712]
